# Lipopolysaccharide biosynthesis - Halarcobacter ebronensis
KEGG pathway hebr00540
Organism: Halarcobacter ebronensis (Prokaryotes > Bacteria > Campylobacterota > Halarcobacter)
Projected from a reference pathway through KEGG orthologs, so not all of it need apply to this organism.
Class: Metabolism > Glycan biosynthesis and metabolism

Lipopolysaccharide (LPS) is the major component of the outer membrane of Gram-negative bacteria consisting of three domains: a hydrophobic anchor called lipid A, a non-repeating core oligosaccharide (OS) and a repetitive glycan polymer called O-antigen or O-polysaccharide (O-PS). The enzymes for the biosynthesis of lipid A are well conserved among Gram-negative bacterial species. The core OS connecting lipid A with O-antigen is divided into inner and outer parts. Five core types, K-12 and R1-R4, are identified in Escherichia coli, with the common inner part composed of Kdo (ketodeoxyoctulosonic acid) and Hep (heptose) residues and the outer part made of various sugar residues. O-antigen is the most variable part used for serotyping of pathogenic Escherichia coli, where about 170 types are known. All three domains are involved in toxicity, pathogenicity, antimicrobial resistance and other activities.

KDO2-lipid A biosynthesis, Raetz pathway, LpxL-LpxM type (module M00060, partly present):
1) UDP-N-acetyl-alpha-D-glucosamine => UDP-3-O-(3-hydroxytetradecanoyl)-N-acetylglucosamine. (3R)-3-Hydroxytetradecanoyl-[acyl-carrier protein] + UDP-N-acetyl-alpha-D-glucosamine <=> Acyl-carrier protein + UDP-3-O-(3-hydroxytetradecanoyl)-N-acetylglucosamine (R04567, EC 2.3.1.129). Catalysed by UDP-N-acetylglucosamine acyltransferase: lpxA (AEBR_2922).
2) UDP-3-O-(3-hydroxytetradecanoyl)-N-acetylglucosamine => UDP-3-O-(3-hydroxytetradecanoyl)-D-glucosamine. UDP-3-O-(3-hydroxytetradecanoyl)-N-acetylglucosamine + H2O <=> UDP-3-O-(3-hydroxytetradecanoyl)-D-glucosamine + Acetate (R04587, EC 3.5.1.108). Catalysed by UDP-3-O-[3-hydroxymyristoyl] N-acetylglucosamine deacetylase: lpxC (AEBR_0425).
3) UDP-3-O-(3-hydroxytetradecanoyl)-D-glucosamine => UDP-2,3-bis(3-hydroxytetradecanoyl)glucosamine. UDP-3-O-(3-hydroxytetradecanoyl)-D-glucosamine + (3R)-3-Hydroxytetradecanoyl-[acyl-carrier protein] <=> UDP-2,3-bis(3-hydroxytetradecanoyl)glucosamine + Acyl-carrier protein (R04550, EC 2.3.1.191). Catalysed by UDP-3-O-[3-hydroxymyristoyl] glucosamine N-acyltransferase: lpxD (AEBR_1605).
4) UDP-2,3-bis(3-hydroxytetradecanoyl)glucosamine => Lipid X. UDP-2,3-bis(3-hydroxytetradecanoyl)glucosamine + H2O <=> UMP + Lipid X (R04549, EC 3.6.1.54). Catalysed by UDP-2,3-diacylglucosamine hydrolase: lpxH (AEBR_0859).
5) UDP-2,3-bis(3-hydroxytetradecanoyl)glucosamine + Lipid X => Lipid A disaccharide. UDP-2,3-bis(3-hydroxytetradecanoyl)glucosamine + Lipid X <=> UDP + Lipid A disaccharide (R04606, EC 2.4.1.182). Catalysed by lipid-A-disaccharide synthase: lpxB (AEBR_2918).
6) Lipid A disaccharide => 2,3,2'3'-Tetrakis(3-hydroxytetradecanoyl)-D-glucosaminyl-1,6-beta-D-glucosamine 1,4'-bisphosphate. ATP + Lipid A disaccharide <=> ADP + 2,3,2'3'-Tetrakis(3-hydroxytetradecanoyl)-D-glucosaminyl-1,6-beta-D-glucosamine 1,4'-bisphosphate (R04657, EC 2.7.1.130). Catalysed by tetraacyldisaccharide 4'-kinase: lpxK (AEBR_1710).
7) 2,3,2'3'-Tetrakis(3-hydroxytetradecanoyl)-D-glucosaminyl-1,6-beta-D-glucosamine 1,4'-bisphosphate => 3-Deoxy-D-manno-octulosonyl-lipid IV(A). 2,3,2'3'-Tetrakis(3-hydroxytetradecanoyl)-D-glucosaminyl-1,6-beta-D-glucosamine 1,4'-bisphosphate + CMP-3-deoxy-D-manno-octulosonate <=> 3-Deoxy-D-manno-octulosonyl-lipid IV(A) + CMP (R04658, EC 2.4.99.12). Catalysed by 3-deoxy-D-manno-octulosonic-acid transferase: kdtA (AEBR_2456).
8) 3-Deoxy-D-manno-octulosonyl-lipid IV(A) => KDO2-lipid IVA. 3-Deoxy-D-manno-octulosonyl-lipid IV(A) + CMP-3-deoxy-D-manno-octulosonate <=> KDO2-lipid IVA + CMP (R05074, EC 2.4.99.13). Catalysed by 3-deoxy-D-manno-octulosonic-acid transferase: kdtA.
9) KDO2-lipid IVA => Lauroyl-KDO2-lipid IV(A). Dodecanoyl-[acyl-carrier protein] + KDO2-lipid IVA <=> Lauroyl-KDO2-lipid IV(A) + Acyl-carrier protein (R05146, EC 2.3.1.241). Catalysed by Kdo2-lipid IVA lauroyltransferase/acyltransferase: AEBR_2090.
10) Lauroyl-KDO2-lipid IV(A) => KDO2-lipid A. Reaction R05075. No gene is listed for this step.

Further reactions:
* 1-Dephospho-KDO2-lipid A => 1-PEtN-KDO2-lipid A. Phosphatidylethanolamine + 1-Dephospho-KDO2-lipid A <=> Diacylglycerol + 1-PEtN-KDO2-lipid A (R12202, EC 2.7.8.43). Catalysed by lipid A ethanolaminephosphotransferase: AEBR_1280.
* Lipid IVB => Deacyl-lipid IVB. Lipid IVB + H2O <=> Deacyl-lipid IVB + (R)-3-Hydroxymyristic acid (R12198, EC 3.1.1.-). Catalysed by lipid A 3-O-deacylase: AEBR_1616.
* 2,3,2'3'-Tetrakis(3-hydroxytetradecanoyl)-D-glucosaminyl-1,6-beta-D-glucosamine 1,4'-bisphosphate => Deacyl-lipid IVA. 2,3,2'3'-Tetrakis(3-hydroxytetradecanoyl)-D-glucosaminyl-1,6-beta-D-glucosamine 1,4'-bisphosphate + H2O <=> Deacyl-lipid IVA + (R)-3-Hydroxymyristic acid (R12199, EC 3.1.1.-). Catalysed by lipid A 3-O-deacylase: AEBR_1616.
* KDO2-lipid A => KDO2-lipid A 1-(2-aminoethyl diphosphate). Phosphatidylethanolamine + KDO2-lipid A <=> Diacylglycerol + KDO2-lipid A 1-(2-aminoethyl diphosphate) (R11555, EC 2.7.8.43). Catalysed by lipid A ethanolaminephosphotransferase: AEBR_1280.
* KDO2-lipid A 1-(2-aminoethyl diphosphate) => KDO2-lipid A 1,4'-bis(2-aminoethyl diphosphate). Phosphatidylethanolamine + KDO2-lipid A 1-(2-aminoethyl diphosphate) <=> Diacylglycerol + KDO2-lipid A 1,4'-bis(2-aminoethyl diphosphate) (R11557, EC 2.7.8.43). Catalysed by lipid A ethanolaminephosphotransferase: AEBR_1280.
* Octadecanoyl-[acyl-carrier protein] + H. pylori KDO2-lipid IVA <=> Stearoyl-KDO2-lipid IVA + Acyl-carrier protein (R12193, EC 2.3.1.-). Catalysed by Kdo2-lipid IVA lauroyltransferase/acyltransferase: AEBR_2090.
* 3-Deoxy-D-manno-octulosonyl-lipid IV(A) + CMP-3-deoxy-D-manno-octulosonate <=> Di[3-deoxy-D-manno-octulosonyl]-lipid IV(A) + CMP (R06285, EC 2.4.99.13). Catalysed by 3-deoxy-D-manno-octulosonic-acid transferase: kdtA.

Other genes on the map:
* waaC (AEBR_2091): heptosyltransferase I [K02841; EC 2.4.99.23]
* waaF (AEBR_2075): heptosyltransferase II [K02843; EC 2.4.99.24]
* AEBR_2870: glycosyltransferase, family 9 [K02843; EC 2.4.99.24]
